Nitrogen metabolism in Solemya velum gill symbiont WH
Subsystem of EMBL GEMs Solemya velum gill symbiont WH, a genome-scale metabolic model of Solemya velum gill symbiont WH. It holds 11 reactions and 12 genes.
The model file names no subsystems; reactions are grouped by the subsystem or pathway that their identifiers have in BiGG, VMH, KEGG or MetaCyc, so a group may be only a fragment of its pathway.

reaction | equation | compartment | EC | gene rule | PMID
Agmatine deaminase | Agmatine + H2O → H+ + Ammonium + N-Carbamoylputrescine | cytosol | 3.5.3.12 | WP_080748968.1 | -
N-carbamoylputrescine amidohydrolase | 2 H+ + 2 H2O + N-Carbamoylputrescine → Bicarbonate + Ammonium + Putrescine | cytosol | - | BOW06_RS07565 | -
Allantoinase | Allantoin + H2O → Allantoate + H+ | cytosol | 3.5.2.5 | - | -
GLYCL 2 | CO2 + 5,10-Methylenetetrahydrofolate + NADH + Ammonium → Glycine + NAD+ + 5,6,7,8-Tetrahydrofolate | cytosol | 2.1.2.10 | gcvT | -
Nitrate reductase (Ubiquinol-8) | Ubiquinol-8 [cytosol] + Nitrate [periplasm] → Ubiquinone-8 [cytosol] + H2O [periplasm] + Nitrite [periplasm] | several | - | (napA and BOW06_RS05360 and WP_052132240.1) or (napA and napH and BOW06_RS05360 and WP_052131957.1 and WP_052131958.1) | -
Nitrite Reductase (Menaquinole-8, periplasm) | 3 Menaquinol 8 [cytosol] + 2 H+ [periplasm] + Nitrite [periplasm] → 3 Menaquinone 8 [cytosol] + 2 H2O [periplasm] + Ammonium [periplasm] | several | - | - | -
Nitrate reductase (Menaquinol-8) (periplasm) | Menaquinol 8 [cytosol] + Nitrate [periplasm] → Menaquinone 8 [cytosol] + H2O [periplasm] + Nitrite [periplasm] | several | 1.7.99.4 | (napA and BOW06_RS05360 and WP_052131958.1) or (napA and BOW06_RS05360 and WP_052132240.1) | -
Nitric oxide dioxygenase | NADH + 2 Nitric oxide + 2 O2 → H+ + NAD+ + 2 Nitrate | cytosol | 1.14.12.17 | WP_078453657.1 | -
Ferredoxin-nitrate reductase | 2 H+ + Nitrate + 2 Reduced ferredoxin → H2O + Nitrite + 2 Oxidized ferredoxin | cytosol | 1.7.7.2 | WP_043117476.1 | -
Nitric oxide dioxygenase | NADPH + 2 Nitric oxide + 2 O2 → H+ + NADP+ + 2 Nitrate | cytosol | 1.14.12.17 | WP_078453657.1 | -
Ureidoglycolate hydrolase | 2 H+ + H2O + (-)-Ureidoglycolate → CO2 + Glyoxylate + 2 Ammonium | cytosol | 3.5.3.19 | WP_080748988.1 | -